EMBL GEMs Kocuria kristinae NBRC 15354: Inorganic Ion Transport and Metabolism
Organism: Kocuria kristinae NBRC 15354
39 reactions and 18 genes.
The model file names no subsystems; reactions are grouped by the subsystem or pathway that their identifiers have in BiGG, VMH, KEGG or MetaCyc, so a group may be only a fragment of its pathway.

reaction | equation | compartment | EC | gene rule | PMID
Chloride transport out via proton antiport (2:1) (periplasm) | H+ [cytosol] + 2 Chloride [periplasm] => 2 Chloride [cytosol] + H+ [periplasm] | several | - | WP_099049743.1 | -
Enterochelin Esterase | Enterochelin + 3 H2O => 3 2,3-dihydroxybenzoylserine + 3 H+ | cytosol | 3.1.1 | WP_058731677.1 | -
FMNH2-dependent monooxygenase | Reduced FMN + Isethionic acid + O2 => FMN + Glycolaldehyde + H+ + H2O + Sulfite | cytosol | 1.14.14.5 | WP_081101705.1 | -
FMNH2-dependent monooxygenase (methanesulfonate) | Reduced FMN + Methanesulfonate + O2 => Formaldehyde + FMN + H+ + H2O + Sulfite | cytosol | 1.14.14.5 | WP_081101705.1 | -
FMNH2-dependent monooxygenase (ethanesulfonate) | Ethanesulfonate + Reduced FMN + O2 => Acetaldehyde + FMN + H+ + H2O + Sulfite | cytosol | - | WP_081101705.1 | -
FMNH2-dependent monooxygenase (butanesulfonate) | Butanesulfonate + Reduced FMN + O2 => Butanal + FMN + H+ + H2O + Sulfite | cytosol | 1.14.14.5 | WP_081101705.1 | -
FMNH2-dependent monooxygenase (sulfoacetate) | Reduced FMN + O2 + Sulfoacetate => FMN + Glyoxylate + H+ + H2O + Sulfite | cytosol | - | WP_081101705.1 | -
Iron (II) transport in via proton symport (periplasm) | Fe2+ [periplasm] + H+ [periplasm] => Fe2+ [cytosol] + H+ [cytosol] | several | - | I6G21_RS05720 [WP_058730372_1] | -
Fe-enterobactin transport via ABC system (periplasm) | ATP [cytosol] + H2O [cytosol] + Fe-enterobactin [periplasm] => ADP [cytosol] + Fe-enterobactin [cytosol] + H+ [cytosol] + Phosphate [cytosol] | several | 3.6.3.34 | (I6G21_RS01320 [WP_055684575_1] and WP_058731678.1 and WP_081046310.1 and WP_081101637.1) or (I6G21_RS01320 [WP_055684575_1] and WP_058731678.1 and WP_081101637.1 and WP_099049773.1) | -
Enterochelin Esterase (Fe containing) | Fe-enterobactin + 3 H2O => 3 2,3-dihydroxybenzoylserine + Fe3+ + 3 H+ | cytosol | - | WP_058731677.1 | -
Enterochelin transport (secretion periplasm) | Enterochelin [periplasm] + H+ [periplasm] => H+ [cytosol] + Enterochelin [extracellular space] | several | - | - | -
Ferroxidase | 4 Fe2+ + 4 H+ + O2 => 4 Fe3+ + 2 H2O | periplasm | 1.16.3.1 | I6G21_RS08095 [WP_058731094_1] | -
Magnesium (Mg+2) ABC transporter (ubtake, periplasm) | ATP [cytosol] + H2O [cytosol] + Magnesium [periplasm] => ADP [cytosol] + H+ [cytosol] + Magnesium [cytosol] + Phosphate [cytosol] | several | 3.6.3.2 | WP_061225690.1 | -
Manganese (Mn+2) transport out via proton antiport (periplasm) | Mn2+ [cytosol] + H+ [periplasm] => H+ [cytosol] + Mn2+ [periplasm] | several | - | WP_081046275.1 | -
Sodium proton antiporter (H:NA is 2) (periplasm) | Sodium [cytosol] + 2 H+ [periplasm] => 2 H+ [cytosol] + Sodium [periplasm] | several | - | WP_058743535.1 | -
Sodium transport out via proton antiport (cytoplasm to periplasm) | Sodium [cytosol] + H+ [periplasm] => H+ [cytosol] + Sodium [periplasm] | several | - | WP_061225721.1 | -
Ammonia reversible transport (periplasm) | Ammonium [periplasm] <=> Ammonium [cytosol] | several | - | none (spontaneous) | -
O2 transport via diffusion (periplasm) | O2 [periplasm] <=> O2 [cytosol] | several | - | none (spontaneous) | -
Phosphate reversible transport via symport (periplasm) | H+ [periplasm] + Phosphate [periplasm] <=> H+ [cytosol] + Phosphate [cytosol] | several | - | WP_058731659.1 | -
Salmochelin S4 Fe III transport via ABC system periplasm | ATP [cytosol] + H2O [cytosol] + Salmochelin-S4-Fe-III [periplasm] => ADP [cytosol] + H+ [cytosol] + Phosphate [cytosol] + Salmochelin-S4-Fe-III [cytosol] | several | - | I6G21_RS01320 [WP_055684575_1] and WP_058731678.1 and WP_081101637.1 and WP_099049773.1 | -
Salmochelin S4 Fe III reduction Fe III unloading | FADH2 + 2 Salmochelin-S4-Fe-III => FAD + 2 Fe2+ + 2 H+ + 2 Salmochelin-S4 | cytosol | - | - | -
Salmochelin S4 transport secretion periplasm | H+ [periplasm] + Salmochelin-S4 [periplasm] => H+ [cytosol] + Salmochelin-S4 [extracellular space] | several | - | - | -
Cadmium (Cd+2) ABC transporter (periplasm) | ATP [cytosol] + Cadmium [cytosol] + H2O [cytosol] => ADP [cytosol] + H+ [cytosol] + Phosphate [cytosol] + Cadmium [periplasm] | several | 3.6.3.46 | WP_038569906.1 | -
Cadmium (+2) transport in via permease (no H+) | Cadmium [periplasm] => Cadmium [cytosol] | several | - | - | -
Cadmium (Cd+2) transport out via proton antiport (periplasm) | Cadmium [cytosol] + H+ [periplasm] => H+ [cytosol] + Cadmium [periplasm] | several | - | WP_081046275.1 | -
Cobalt (Co+2) ABC transporter (periplasm) | ATP [cytosol] + Co2+ [cytosol] + H2O [cytosol] => ADP [cytosol] + H+ [cytosol] + Phosphate [cytosol] + Co2+ [periplasm] | several | - | WP_038569906.1 | -
Cobalt II transport via ABC system periplasm I | ATP [cytosol] + H2O [cytosol] + Co2+ [periplasm] => ADP [cytosol] + Co2+ [cytosol] + H+ [cytosol] + Phosphate [cytosol] | several | - | - | -
Cobalt (Co+2) transport out via proton antiport (periplasm) | Co2+ [cytosol] + H+ [periplasm] => H+ [cytosol] + Co2+ [periplasm] | several | - | WP_081046275.1 | -
Cobalt transport in via permease (no H+) | Co2+ [periplasm] => Co2+ [cytosol] | several | - | - | -
Copper (Cu+2) ABC transporter (periplasm) | ATP [cytosol] + Cu2+ [cytosol] + H2O [cytosol] => ADP [cytosol] + H+ [cytosol] + Phosphate [cytosol] + Cu2+ [periplasm] | several | 3.6.3.4 | WP_038569906.1 | -
Copper transport in via permease (no H+) | Cu2+ [periplasm] => Cu2+ [cytosol] | several | - | - | -
Potassium transport in via proton symport (periplasm) | H+ [periplasm] + Potassium [periplasm] => H+ [cytosol] + Potassium [cytosol] | several | - | WP_055684651.1 or I6G21_RS08385 [WP_058730299_1] | -
Potassium transport out via proton antiport (periplasm) | Potassium [cytosol] + H+ [periplasm] => H+ [cytosol] + Potassium [periplasm] | several | - | WP_061225721.1 | -
Nickle (Ni+2) ABC transporter (periplasm) | ATP [cytosol] + H2O [cytosol] + Nickel [cytosol] => ADP [cytosol] + H+ [cytosol] + Phosphate [cytosol] + Nickel [periplasm] | several | 3.6.3.24 | WP_038569906.1 | -
Nickel (+2) transport in via permease (no H+) | Nickel [periplasm] => Nickel [cytosol] | several | - | - | -
Nickle (Ni+2) transport out via proton antiport (periplasm) | Nickel [cytosol] + H+ [periplasm] => H+ [cytosol] + Nickel [periplasm] | several | - | WP_081046275.1 | -
Zinc (Zn+2) ABC transporter, efflux (periplasm) | ATP [cytosol] + H2O [cytosol] + Zinc [cytosol] => ADP [cytosol] + H+ [cytosol] + Phosphate [cytosol] + Zinc [periplasm] | several | 3.6.3.5 | WP_038569906.1 | -
Zinc transport in via permease (no H+) | Zinc [periplasm] => Zinc [cytosol] | several | - | - | -
Zinc (Zn+2) transport out via proton antiport (periplasm) | Zinc [cytosol] + H+ [periplasm] => H+ [cytosol] + Zinc [periplasm] | several | - | WP_081046275.1 | -